A KEGG organism pathway
Organism: Mesorhizobium sp. WSM1497 (Prokaryotes > Bacteria > Alphaproteobacteria > Mesorhizobium) (part 1 of 2)
Derived from the reference map by orthology, which does not show that the pathway is active here.

[Interactions and regulation (reference wiring, genes placed by orthology)]
  Sulfate/Thiosulfate is linked to the complex of A9K65_016640 [cysA] + A9K65_016645 [cysW] + A9K65_016650 [cysU] + A9K65_016635 [cysP] (relation type not given).
  Orthophosphate is linked to the complex of A9K65_007280 [pstB] + A9K65_007275 [pstA] + A9K65_007270 [pstC] + A9K65_007265 [pstS] (relation type not given).
  Tungstate is linked to the complex of A9K65_021335 [tupC] + A9K65_021340 [tupB] + A9K65_021330 [tupA] (relation type not given).
  Nitrate/Nitrite/Cyanate is linked to the complex of A9K65_014480 [nrtC] + A9K65_014475 [nrtB] + A9K65_014470 [nrtA] (relation type not given).
  Orthophosphoric monoester is linked to the complex of A9K65_008765 [phnC] + A9K65_008750 [phnE]/A9K65_008755 [phnE] + A9K65_008760 [phnD]/A9K65_032360 [phnD] (relation type not given).
  Lipopolysaccharide is linked to the complex of A9K65_027290 [wzt] + A9K65_027285 [wzm] (relation type not given).
  Taurine is linked to the complex of tauB + A9K65_004375 [tauC] + A9K65_004365 [tauA] (relation type not given).
  Alkanesulfonate is linked to the complex of A9K65_004400 [ssuB]/A9K65_015660 [ssuB]/A9K65_025815 [ssuB] + A9K65_004395 [ssuC]/A9K65_015655 [ssuC]/A9K65_025810 [ssuC] + A9K65_004385 [ssuA]/A9K65_015665 [ssuA]/A9K65_025820 [ssuA] (relation type not given).
  Octopine/Nopaline is linked to the complex of A9K65_014250 [occP] + A9K65_014240 [occQ] + A9K65_014235 [occM] + A9K65_014245 [occT] (relation type not given).
  Lipo-oligosaccharide is linked to the complex of A9K65_031645 [nodI] + A9K65_031650 [nodJ] (relation type not given).
  Spermidine/Putrescine is linked to the complex of A9K65_005550 [potA] group (A9K65_005550 [potA], A9K65_005605 [potA], A9K65_010290 [potA], A9K65_016290 [potA], A9K65_019265 [potA], A9K65_021890 [potA], A9K65_028025 [potA], A9K65_028595 [potA]) + A9K65_005560 [potB] group (A9K65_005560 [potB], A9K65_005615 [potB], A9K65_010295 [potB], A9K65_016280 [potB], A9K65_019275 [potB], A9K65_021900 [potB], A9K65_028045 [potB], A9K65_028600 [potB]) + A9K65_005565 [potC] group (A9K65_005565 [potC], A9K65_005610 [potC], A9K65_010300 [potC], A9K65_016285 [potC], A9K65_019270 [potC], A9K65_021895 [potC], A9K65_028040 [potC], A9K65_028605 [potC]) + A9K65_005555 [potD] group (A9K65_005555 [potD], A9K65_005620 [potD], A9K65_010305 [potD], A9K65_016275 [potD], A9K65_019245 [potD], A9K65_019280 [potD], A9K65_021905 [potD], A9K65_028035 [potD]) (relation type not given).
  Thiamine is linked to the complex of A9K65_006765 [thiQ] + A9K65_006760 [thiP] + A9K65_006755 [thiB] (relation type not given).
  Fe3+ is linked to the complex of A9K65_007540 [afuC]/A9K65_008015 [afuC] + A9K65_007535 [afuB]/A9K65_008020 [afuB] + A9K65_007530 [afuA]/A9K65_008025 [afuA] (relation type not given).
  Molybdate is linked to the complex of A9K65_017430 [modC] + A9K65_017425 [modB] + A9K65_017420 [modA] (relation type not given).
  L-Cystine is linked to the complex of A9K65_006790 [tcyC] + A9K65_006785 [tcyB] + A9K65_006780 [tcyA] (relation type not given).
  L-Amino acid is linked to the complex of glnQ/A9K65_025630 [aapP] + A9K65_014170 [aapM]/A9K65_025635 [aapM] + A9K65_014175 [aapQ]/A9K65_025640 [aapQ] + A9K65_014180 [aapJ]/A9K65_025645 [aapJ] (relation type not given).
  Lipoprotein is linked to the complex of A9K65_017880 [lolD] + A9K65_017875 [lolC_E_F] (relation type not given).
  Putrescine is linked to the complex of A9K65_012690 [potI] + A9K65_012680 [potG] + A9K65_012675 [potF]/A9K65_026225 [potF] + A9K65_012685 [potH] (relation type not given).
  2-Aminoethylphosphonate is linked to the complex of A9K65_028900 [phnV] + A9K65_028910 [phnT] + A9K65_028915 [phnS] + A9K65_028905 [phnU] (relation type not given).
  Lipopolysaccharide is linked to the complex of A9K65_009130 [lptB] + A9K65_026075 [lptG] + A9K65_026070 [lptF] (relation type not given).
  Heme is linked to the complex of A9K65_005015 [ccmA] + A9K65_005020 [ccmB] + A9K65_024970 [ccmC] (relation type not given).
  Maltose/Maltodextrin is linked to A9K65_002755 [malK] group (A9K65_002755 [malK], A9K65_003545 [malK], A9K65_013360 [malK], A9K65_013735 [malK], A9K65_001045 [msmX], A9K65_001050 [msmX], A9K65_005800 [msmX], A9K65_008680 [msmX], A9K65_008685 [msmX], A9K65_008905 [msmX], A9K65_009695 [msmX], A9K65_010035 [msmX], A9K65_012795 [msmX], A9K65_016370 [msmX], A9K65_016375 [msmX], A9K65_022415 [msmX], A9K65_023055 [msmX], A9K65_024375 [msmX], A9K65_028480 [msmX], A9K65_028875 [msmX], A9K65_033095 [msmX], A9K65_034140 [msmX]) (relation type not given).
  Betaine/Choline/L-Proline is linked to the complex of A9K65_011160 [proV]/A9K65_028175 [proV] + A9K65_011155 [proW]/A9K65_028180 [proW] + A9K65_011150 [proX]/A9K65_028170 [proX] (relation type not given).
  Betaine/Choline/L-Proline is linked to the complex of A9K65_024665 [opuA] + A9K65_024660 [opuBD]/A9K65_024670 [opuBD] + A9K65_024675 [opuC] (relation type not given).
  Galactose oligosaccharide/Cyclomaltodextrin/Maltodextrin is linked to A9K65_002755 [malK] group (relation type not given).
  L-Valine/L-Leucine/L-Isoleucine is linked to the complex of A9K65_001420 [livF] group (A9K65_001420 [livF], A9K65_002815 [livF], A9K65_002905 [livF], A9K65_003330 [livF], A9K65_006370 [livF], A9K65_012490 [livF], A9K65_021430 [livF], A9K65_021695 [livF], A9K65_028645 [livF], A9K65_029165 [livF], A9K65_029205 [livF], A9K65_029515 [livF]) + A9K65_021435 [livG] group (A9K65_021435 [livG], A9K65_001440 [livG], A9K65_002820 [livG], A9K65_002900 [livG], A9K65_003335 [livG], A9K65_006365 [livG], A9K65_012495 [livG], A9K65_021700 [livG], A9K65_028640 [livG], A9K65_029170 [livG], A9K65_029210 [livG], A9K65_029510 [livG]) + A9K65_001430 [livM] group (A9K65_001430 [livM], A9K65_002805 [livM], A9K65_002895 [livM], A9K65_003320 [livM], A9K65_006360 [livM], A9K65_012480 [livM], A9K65_028655 [livM], A9K65_029155 [livM], A9K65_029195 [livM], A9K65_029525 [livM]) + A9K65_001435 [livH] group (A9K65_001435 [livH], A9K65_001710 [livH], A9K65_002810 [livH], A9K65_002890 [livH], A9K65_003325 [livH], A9K65_006355 [livH], A9K65_012485 [livH], A9K65_021440 [livH], A9K65_021705 [livH], A9K65_028650 [livH], A9K65_029160 [livH], A9K65_029200 [livH], A9K65_029520 [livH]) + A9K65_001425 [livK] group (A9K65_001425 [livK], A9K65_002800 [livK], A9K65_002885 [livK], A9K65_003340 [livK], A9K65_006380 [livK], A9K65_012500 [livK], A9K65_021445 [livK], A9K65_021710 [livK], A9K65_024035 [livK], A9K65_026640 [livK], A9K65_028610 [livK], A9K65_029215 [livK], A9K65_029530 [livK]) (relation type not given).
  Melibiose/Raffinose/Isomaltotriose is linked to the complex of A9K65_001045 [msmX] group (A9K65_001045 [msmX], A9K65_001050 [msmX], A9K65_005800 [msmX], A9K65_008680 [msmX], A9K65_008685 [msmX], A9K65_008905 [msmX], A9K65_009695 [msmX], A9K65_010035 [msmX], A9K65_012795 [msmX], A9K65_016370 [msmX], A9K65_016375 [msmX], A9K65_022415 [msmX], A9K65_023055 [msmX], A9K65_024375 [msmX], A9K65_028480 [msmX], A9K65_028875 [msmX], A9K65_033095 [msmX], A9K65_034140 [msmX]) + A9K65_003560 [msmG]/A9K65_012970 [msmG]/A9K65_034130 [msmG] + A9K65_003565 [msmF]/A9K65_012975 [msmF]/A9K65_034125 [msmF] + A9K65_003570 [msmE]/A9K65_012985 [msmE]/A9K65_034120 [msmE] (relation type not given).
  Lactose/L-Arabinose is linked to the complex of A9K65_012355 [lacK] + A9K65_012350 [lacG] + A9K65_012345 [lacF] + A9K65_012340 [lacE] (relation type not given).
  Mannitol/D-Sorbitol is linked to the complex of A9K65_002755 [malK] group + A9K65_002750 [smoG] + A9K65_002745 [smoF] + A9K65_002740 [smoE] (relation type not given).
  D-Methionine is linked to the complex of A9K65_003480 [metN] + A9K65_003485 [metI] + A9K65_003475 [metQ] (relation type not given).
  Urea is linked to the complex of A9K65_022645 [urtE]/A9K65_028715 [urtE] + A9K65_022650 [urtD]/A9K65_028710 [urtD] + A9K65_022655 [urtC]/A9K65_028705 [urtC] + A9K65_022660 [urtB]/A9K65_028700 [urtB] + A9K65_022665 [urtA]/A9K65_028720 [urtA] (relation type not given).
  Sucrose/Maltose/alpha,alpha-Trehalose is linked to the complex of A9K65_001960 [aglE] + A9K65_001980 [aglK] group (A9K65_001980 [aglK], A9K65_001045 [msmX], A9K65_001050 [msmX], A9K65_005800 [msmX], A9K65_008680 [msmX], A9K65_008685 [msmX], A9K65_008905 [msmX], A9K65_009695 [msmX], A9K65_010035 [msmX], A9K65_012795 [msmX], A9K65_016370 [msmX], A9K65_016375 [msmX], A9K65_022415 [msmX], A9K65_023055 [msmX], A9K65_024375 [msmX], A9K65_028480 [msmX], A9K65_028875 [msmX], A9K65_033095 [msmX], A9K65_034140 [msmX]) + A9K65_001970 [aglG] + A9K65_001965 [aglF] (relation type not given).
  Oligopeptide is linked to the complex of A9K65_027125 [oppF] + A9K65_027130 [oppC] + A9K65_027135 [oppB] + A9K65_027140 [oppA] (relation type not given).
  Dipeptide/Heme/5-Aminolevulinate is linked to the complex of A9K65_000490 [dppF]/A9K65_000550 [dppF] + A9K65_000485 [dppD]/A9K65_000555 [dppD] + A9K65_000480 [dppC]/A9K65_000560 [dppC] + A9K65_000475 [dppB]/A9K65_000565 [dppB] + A9K65_000470 [dppA]/A9K65_000570 [dppA] (relation type not given).
  alpha,alpha-Trehalose/Maltose is linked to the complex of A9K65_003545 [malK] group (A9K65_002755 [malK], A9K65_003545 [malK], A9K65_013360 [malK], A9K65_013735 [malK]) + A9K65_011885 [thuG]/A9K65_013720 [thuG] + A9K65_011880 [thuF]/A9K65_013715 [thuF] + A9K65_011875 [thuE]/A9K65_013710 [thuE] (relation type not given).
  Cellobiose is linked to A9K65_001045 [msmX] group (relation type not given).
  alpha-1,5-L-Arabinobiose/alpha-1,5-L-Arabinotriose/alpha-1,5-L-Arabinotetraose is linked to A9K65_001045 [msmX] group (relation type not given).
  Chitobiose is linked to A9K65_001045 [msmX] group (relation type not given).
  Phospholipid is linked to the complex of A9K65_022840 [mlaF] + A9K65_022845 [mlaE] + A9K65_022835 [mlaD] (relation type not given).
  Fe(III)hydroxamate is linked to the complex of A9K65_005715 [fhuD]/A9K65_031865 [fhuD] + A9K65_005710 [fhuB]/A9K65_031860 [fhuB] + A9K65_005725 [fhuC] (relation type not given).
  D-Glucose/D-Mannose is linked to the complex of A9K65_001045 [msmX] group + A9K65_008900 [gtsC]/A9K65_009700 [gtsC] + A9K65_008895 [gtsB]/A9K65_009705 [gtsB] + A9K65_008890 [gtsA]/A9K65_009710 [gtsA] (relation type not given).
  Adenosine/Inosine/Uridine is linked to the complex of A9K65_005665 [bmpA] group (A9K65_005665 [bmpA], A9K65_008400 [bmpA], A9K65_009385 [bmpA], A9K65_010570 [bmpA], A9K65_010675 [bmpA], A9K65_010710 [bmpA], A9K65_012925 [bmpA], A9K65_015705 [bmpA], A9K65_020455 [bmpA]) + A9K65_005680 [nupC] group (A9K65_005680 [nupC], A9K65_008415 [nupC], A9K65_009355 [nupC], A9K65_010585 [nupC], A9K65_010690 [nupC], A9K65_010695 [nupC], A9K65_012910 [nupC], A9K65_015690 [nupC], A9K65_020460 [nupC]) + A9K65_005670 [nupA] group (A9K65_005670 [nupA], A9K65_008405 [nupA], A9K65_009365 [nupA], A9K65_010575 [nupA], A9K65_010680 [nupA], A9K65_010705 [nupA], A9K65_012920 [nupA], A9K65_015700 [nupA], A9K65_020470 [nupA]) + A9K65_005675 [nupB] group (A9K65_005675 [nupB], A9K65_008410 [nupB], A9K65_009360 [nupB], A9K65_010580 [nupB], A9K65_010685 [nupB], A9K65_010700 [nupB], A9K65_012915 [nupB], A9K65_015695 [nupB], A9K65_020465 [nupB]) (relation type not given).
  L-Arabinose is linked to the complex of araG + araH + A9K65_001530 [araF] (relation type not given).
  D-Xylose is linked to the complex of A9K65_007310 [xylG]/A9K65_015840 [xylG] + A9K65_007305 [xylH]/A9K65_015845 [xylH] + A9K65_007300 [xylF]/A9K65_015835 [xylF] (relation type not given).
  AI-2/D-Ribose/D-Xylose is linked to the complex of A9K65_001475 [rbsA] group (A9K65_001475 [rbsA], A9K65_002570 [rbsA], A9K65_002960 [rbsA], A9K65_005525 [rbsA], A9K65_006985 [rbsA], A9K65_007630 [rbsA], A9K65_008550 [rbsA], A9K65_008835 [rbsA], A9K65_014555 [rbsA], A9K65_016590 [rbsA], A9K65_021595 [rbsA], A9K65_021610 [rbsA], A9K65_024330 [rbsA], A9K65_028830 [rbsA], A9K65_028835 [rbsA], A9K65_028995 [rbsA], A9K65_029395 [rbsA]) + A9K65_001465 [rbsC] group (A9K65_001465 [rbsC], A9K65_001470 [rbsC], A9K65_002565 [rbsC], A9K65_005530 [rbsC], A9K65_005535 [rbsC], A9K65_006980 [rbsC], A9K65_007635 [rbsC], A9K65_008555 [rbsC], A9K65_008830 [rbsC], A9K65_014345 [rbsC], A9K65_014355 [rbsC], A9K65_014560 [rbsC], A9K65_014565 [rbsC], A9K65_016445 [rbsC], A9K65_016455 [rbsC], A9K65_016530 [rbsC], A9K65_016595 [rbsC], A9K65_016600 [rbsC], A9K65_021585 [rbsC], A9K65_021590 [rbsC], A9K65_021615 [rbsC], A9K65_024340 [rbsC], A9K65_028840 [rbsC], A9K65_028845 [rbsC], A9K65_028990 [rbsC], A9K65_029390 [rbsC], A9K65_029420 [rbsC], A9K65_029430 [rbsC]) + A9K65_001460 [rbsB] group (A9K65_001460 [rbsB], A9K65_002575 [rbsB], A9K65_002950 [rbsB], A9K65_005520 [rbsB], A9K65_006990 [rbsB], A9K65_007640 [rbsB], A9K65_008545 [rbsB], A9K65_008840 [rbsB], A9K65_014360 [rbsB], A9K65_014550 [rbsB], A9K65_016450 [rbsB], A9K65_016540 [rbsB], A9K65_016585 [rbsB], A9K65_021580 [rbsB], A9K65_021605 [rbsB], A9K65_024335 [rbsB], A9K65_028825 [rbsB], A9K65_029000 [rbsB], A9K65_029385 [rbsB], A9K65_029425 [rbsB]) (relation type not given).
  Biotin is linked to A9K65_027380 [bioY]/A9K65_027860 [bioY] (relation type not given).
  D-Fructose is linked to the complex of A9K65_027190 [frcA] + A9K65_027195 [frcC] + A9K65_027200 [frcB] (relation type not given).
  D-Rhamnose is linked to the complex of A9K65_031900 [rhaT] + A9K65_031910 [rhaQ] + A9K65_031905 [rhaP] + A9K65_031895 [rhaS] (relation type not given).
  Erythritol is linked to the complex of A9K65_029025 [eryE]/A9K65_029105 [eryE] + A9K65_029030 [eryF]/A9K65_029100 [eryF] + A9K65_029015 [eryG]/A9K65_029095 [eryG] (relation type not given).
  Xylitol is linked to the complex of A9K65_012760 [xltA] + A9K65_012755 [xltB] + A9K65_012750 [xltC] (relation type not given).
  Biotin is linked to A9K65_027380 [bioY]/A9K65_027860 [bioY] (relation type not given).
  sn-Glycerol 3-phosphate is linked to the complex of A9K65_008010 [ugpC] + A9K65_008005 [ugpE] + A9K65_008000 [ugpA] + A9K65_007995 [ugpB] (relation type not given).
  myo-Inositol is linked to the complex of A9K65_015080 [iatA]/A9K65_002480 [inositol transport system ATP-binding protein] + A9K65_015085 [iatP]/A9K65_002475 [inositol transport system permease protein] + A9K65_015075 [ibpA]/A9K65_002470 [inositol transport system substrate-binding protein] (relation type not given).
  Glycerol is linked to the complex of A9K65_022475 [glpS] + A9K65_022460 [glpQ] + A9K65_022465 [glpP] + A9K65_022450 [glpV] + A9K65_022470 [glpT] (relation type not given).

[Genes]
  A9K65_016635: sulfate ABC transporter substrate-binding protein [K02048]
  A9K65_016655: sulfate ABC transporter substrate-binding protein [K23163]
  A9K65_016650: sulfate ABC transporter permease [K02046]
  A9K65_016645: sulfate ABC transporter permease [K02047]
  A9K65_016640: sulfate ABC transporter ATP-binding protein [K02045; EC 7.3.2.3]
  A9K65_021330: sulfate transporter [K05772]
  A9K65_021340: ABC transporter permease [K05773]
  A9K65_021335: ABC transporter ATP-binding protein [K06857; EC 7.3.2.6]
  A9K65_014470: bicarbonate-binding protein [K15576]
  A9K65_014475: nitrate ABC transporter, permease protein [K15577]
  A9K65_014480: nitrate ABC transporter ATP-binding protein [K15578; EC 7.3.2.4]
  A9K65_004365: taurine ABC transporter substrate-binding protein [K15551]
  A9K65_004375: taurine ABC transporter permease [K15552]
  tauB (A9K65_004370): taurine transporter ATP-binding subunit [K10831; EC 7.6.2.7]
  A9K65_004385: sulfonate ABC transporter substrate-binding protein [K15553]
  A9K65_015665: bicyclomycin resistance protein [K15553]
  A9K65_025820: nitrate ABC transporter substrate-binding protein [K15553]
  A9K65_004395: ABC transporter permease [K15554]
  A9K65_015655: ABC transporter permease [K15554]
  A9K65_025810: ABC transporter permease [K15554]
  A9K65_004400: aliphatic sulfonate ABC transporter ATP-binding protein [K15555; EC 7.6.2.14]
  A9K65_015660: ATP-binding protein [K15555; EC 7.6.2.14]
  A9K65_025815: mannosyltransferase [K15555; EC 7.6.2.14]
  A9K65_017420: molybdate ABC transporter substrate-binding protein [K02020]
  A9K65_017425: molybdate ABC transporter permease [K02018]
  A9K65_017430: molybdenum ABC transporter ATP-binding protein [K02017; EC 7.3.2.5]
  A9K65_007530: ABC transporter substrate-binding protein [K02012]
  A9K65_008025: iron ABC transporter substrate-binding protein [K02012]
  A9K65_007535: ABC transporter permease [K02011]
  A9K65_008020: iron ABC transporter permease [K02011]
  A9K65_007540: spermidine/putrescine ABC transporter ATP-binding protein [K02010; EC 7.2.2.7]
  A9K65_008015: ABC transporter ATP-binding protein [K02010; EC 7.2.2.7]
  A9K65_006755: thiamine ABC transporter substrate binding subunit [K02064]
  A9K65_006760: thiamine/thiamine pyrophosphate ABC transporter, permease protein [K02063]
  A9K65_006765: thiamine ABC transporter, ATP-binding protein [K02062; EC 7.6.2.15]
  A9K65_005555: potassium transporter Trk [K11069]
  A9K65_005620: spermidine/putrescine ABC transporter substrate-binding protein [K11069]
  A9K65_010305: putrescine/spermidine ABC transporter substrate-binding protein [K11069]
  A9K65_016275: spermidine/putrescine ABC transporter substrate-binding protein [K11069]
  A9K65_019245: putrescine/spermidine ABC transporter substrate-binding protein [K11069]
  A9K65_019280: ABC transporter substrate-binding protein [K11069]
  A9K65_021905: ABC transporter substrate-binding protein [K11069]
  A9K65_028035: spermidine/putrescine ABC transporter [K11069]
  A9K65_005565: ABC transporter permease [K11070]
  A9K65_005610: spermidine/putrescine ABC transporter permease [K11070]
  A9K65_010300: spermidine/putrescine ABC transporter permease PotC [K11070]
  A9K65_016285: peptide ABC transporter permease [K11070]
  A9K65_019270: ABC transporter permease [K11070]
  A9K65_021895: polyamine ABC transporter permease [K11070]
  A9K65_028040: spermidine/putrescine ABC transporter [K11070]
  A9K65_028605: ABC transporter permease [K11070]
  A9K65_005560: ABC transporter permease [K11071]
  A9K65_005615: spermidine/putrescine ABC transporter permease [K11071]
  A9K65_010295: ABC transporter permease [K11071]
  A9K65_016280: peptide ABC transporter permease [K11071]
  A9K65_019275: spermidine/putrescine ABC transporter permease [K11071]
  A9K65_021900: spermidine/putrescine ABC transporter permease [K11071]
  A9K65_028045: spermidine/putrescine ABC transporter [K11071]
  A9K65_028600: ABC transporter permease [K11071]
  A9K65_005550: polyamine ABC transporter ATP-binding protein [K11072; EC 7.6.2.11]
  A9K65_005605: polyamine ABC transporter ATP-binding protein [K11072; EC 7.6.2.11]
  A9K65_010290: spermidine/putrescine ABC transporter ATP-binding protein [K11072; EC 7.6.2.11]
  A9K65_016290: polyamine ABC transporter ATP-binding protein [K11072; EC 7.6.2.11]
  A9K65_019265: spermidine/putrescine ABC transporter ATP-binding protein [K11072; EC 7.6.2.11]
  A9K65_021890: ABC transporter ATP-binding protein [K11072; EC 7.6.2.11]
  A9K65_028025: spermidine/putrescine ABC transporter ATP-binding protein [K11072; EC 7.6.2.11]
  A9K65_028595: ABC transporter ATP-binding protein [K11072; EC 7.6.2.11]
  A9K65_012675: spermidine/putrescine ABC transporter substrate-binding protein PotF [K11073]
  A9K65_026225: spermidine/putrescine ABC transporter substrate-binding protein PotF [K11073]
  A9K65_012690: putrescine ABC transporter permease PotI [K11074]
  A9K65_012685: putrescine/spermidine ABC transporter permease [K11075]
  A9K65_012680: polyamine ABC transporter ATP-binding protein [K11076; EC 7.6.2.16]
  A9K65_028915: 2-aminoethylphosphonate ABC transporter substrate-binding protein [K11081]
  A9K65_028900: phosphonate ABC transporter permease [K11082]
  A9K65_028905: 2-aminoethylphosphonate ABC transporter permease subunit [K11083]
  A9K65_028910: 2-aminoethylphosphonate ABC transport system ATP-binding subunit PhnT [K11084]
  A9K65_011150: glycine/betaine ABC transporter substrate-binding protein [K02002]
  A9K65_028170: ABC transporter [K02002]
  A9K65_011155: choline ABC transporter permease subunit [K02001]
  A9K65_028180: ABC transporter permease [K02001]
  A9K65_011160: choline ABC transporter ATP-binding protein [K02000; EC 7.6.2.9]
  A9K65_028175: ABC transporter ATP-binding protein [K02000; EC 7.6.2.9]
  A9K65_024675: ABC transporter substrate-binding protein [K05845]
  A9K65_024660: ABC transporter [K05846]
  A9K65_024670: ABC transporter permease [K05846]
  A9K65_024665: amino acid ABC transporter ATP-binding protein [K05847; EC 7.6.2.9]
  A9K65_002755: ABC transporter ATP-binding protein [K10111; EC 7.5.2.-]
  A9K65_003545: ABC transporter ATP-binding protein [K10111; EC 7.5.2.-]
  A9K65_013360: ABC transporter ATP-binding protein [K10111; EC 7.5.2.-]
  A9K65_013735: ABC transporter ATP-binding protein [K10111; EC 7.5.2.-]
  A9K65_001045: ABC transporter ATP-binding protein [K10112; EC 7.5.2.-]
  A9K65_001050: ABC transporter ATP-binding protein [K10112; EC 7.5.2.-]
  A9K65_005800: ABC transporter ATP-binding protein [K10112; EC 7.5.2.-]
  A9K65_008680: ABC transporter ATP-binding protein [K10112; EC 7.5.2.-]
  A9K65_008685: ABC transporter ATP-binding protein [K10112; EC 7.5.2.-]
  A9K65_008905: ABC transporter ATP-binding protein [K10112; EC 7.5.2.-]
  A9K65_009695: sugar ABC transporter ATP-binding protein [K10112; EC 7.5.2.-]
  A9K65_010035: ABC transporter ATP-binding protein [K10112; EC 7.5.2.-]
  A9K65_012795: glycerol-3-phosphate ABC transporter ATP-binding protein [K10112; EC 7.5.2.-]
  A9K65_016370: sugar ABC transporter ATP-binding protein [K10112; EC 7.5.2.-]
  A9K65_016375: sugar ABC transporter ATP-binding protein [K10112; EC 7.5.2.-]
  A9K65_022415: ABC transporter ATP-binding protein [K10112; EC 7.5.2.-]
  A9K65_023055: glycerol-3-phosphate ABC transporter ATP-binding protein [K10112; EC 7.5.2.-]
  A9K65_024375: ABC transporter ATP-binding protein [K10112; EC 7.5.2.-]
  A9K65_028480: ABC transporter ATP-binding protein [K10112; EC 7.5.2.-]
  A9K65_028875: ABC transporter ATP-binding protein [K10112; EC 7.5.2.-]
  A9K65_033095: sugar ABC transporter ATP-binding protein [K10112; EC 7.5.2.-]
  A9K65_034140: sugar ABC transporter ATP-binding protein [K10112; EC 7.5.2.-]
  A9K65_003570: sugar ABC transporter substrate-binding protein [K10117]

Name of this pathway: ABC transporters - Mesorhizobium sp. WSM1497
KEGG pathway mesw02010
Class: Environmental Information Processing > Membrane transport
